Pyruvate metabolism - Plasmodium knowlesi
KEGG pathway pkn00620
Organism: Plasmodium knowlesi (Eukaryotes > Protists > Alveolates > Apicomplexans)
The steps and any description are KEGG's general ones. This genome's genes are matched to them by orthology.
Class: Metabolism > Carbohydrate metabolism

Pyruvate oxidation, pyruvate => acetyl-CoA (module M00307, complete in this genome):
1. Pyruvate + Thiamin diphosphate => 2-(alpha-Hydroxyethyl)thiamine diphosphate. Pyruvate + Thiamin diphosphate <=> 2-(alpha-Hydroxyethyl)thiamine diphosphate + CO2 (R00014, EC 1.2.4.1). Catalysed by pyruvate dehydrogenase E1 component subunit alpha: PKNH_0922300 (7321023); pyruvate dehydrogenase E1 component subunit beta: PKNH_1235800 (7321944).
2. 2-(alpha-Hydroxyethyl)thiamine diphosphate + Enzyme N6-(lipoyl)lysine <=> [Dihydrolipoyllysine-residue acetyltransferase] S-acetyldihydrolipoyllysine + Thiamin diphosphate (R03270, EC 1.2.4.1). Catalysed by pyruvate dehydrogenase E1 component subunit alpha: PKNH_0922300; pyruvate dehydrogenase E1 component subunit beta: PKNH_1235800.
3. [Dihydrolipoyllysine-residue acetyltransferase] S-acetyldihydrolipoyllysine <=> Acetyl-CoA + Enzyme N6-(dihydrolipoyl)lysine. Acetyl-CoA + Enzyme N6-(dihydrolipoyl)lysine <=> CoA + [Dihydrolipoyllysine-residue acetyltransferase] S-acetyldihydrolipoyllysine (R02569, EC 2.3.1.12). Catalysed by pyruvate dehydrogenase E2 component (dihydrolipoyllysine-residue acetyltransferase): PKNH_0605000 (7319731).
- Alternative to steps 1-3: Pyruvate => Acetyl-CoA. Pyruvate + CoA + NAD+ <=> Acetyl-CoA + CO2 + NADH + H+ (R00209, EC 1.2.1.104). Catalysed by pyruvate dehydrogenase E1 component subunit alpha: PKNH_0922300; pyruvate dehydrogenase E1 component subunit beta: PKNH_1235800; dihydrolipoyl dehydrogenase: PKNH_0504500 (7319567), PKNH_1451700 (7323183); pyruvate dehydrogenase E2 component (dihydrolipoyllysine-residue acetyltransferase): PKNH_0605000.
4. Enzyme N6-(dihydrolipoyl)lysine <=> Enzyme N6-(lipoyl)lysine. Enzyme N6-(dihydrolipoyl)lysine + NAD+ <=> Enzyme N6-(lipoyl)lysine + NADH + H+ (R07618, EC 1.8.1.4). Catalysed by dihydrolipoyl dehydrogenase: PKNH_0504500, PKNH_1451700.

Further reactions:
- Phosphoenolpyruvate => Oxaloacetate. Orthophosphate + Oxaloacetate <=> H2O + Phosphoenolpyruvate + CO2 (R00345, EC 4.1.1.31). Catalysed by phosphoenolpyruvate carboxylase: PKNH_1332000 (7322843).
- Phosphoenolpyruvate => Pyruvate. ATP + Pyruvate <=> ADP + Phosphoenolpyruvate (R00200, EC 2.7.1.40). Catalysed by pyruvate kinase: PKNH_0621600 (7319702), PKNH_1123000 (7321523).
- Acetyl phosphate => Acetate. Acetyl phosphate + H2O <=> Acetate + Orthophosphate (R00317, EC 3.6.1.7). Catalysed by acylphosphatase: PKNH_0909200 (7320677).
- Acetate <=> Acetyl adenylate. ATP + Acetate <=> Diphosphate + Acetyl adenylate (R00316, EC 6.2.1.1). Catalysed by acetyl-CoA synthetase: PKNH_1122000 (7321513).
- Acetyl adenylate <=> Acetyl-CoA. Acetyl adenylate + CoA <=> AMP + Acetyl-CoA (R00236, EC 6.2.1.1). Catalysed by acetyl-CoA synthetase: PKNH_1122000.
- Acetyl-CoA => Acetoacetyl-CoA. 2 Acetyl-CoA <=> CoA + Acetoacetyl-CoA (R00238, EC 2.3.1.9). Catalysed by acetyl-CoA C-acetyltransferase: PKNH_1231200 (7322406).
- Acetyl-CoA => Malonyl-CoA. ATP + Acetyl-CoA + HCO3- <=> ADP + Orthophosphate + Malonyl-CoA (R00742, EC 6.4.1.2). Catalysed by acetyl-CoA carboxylase / biotin carboxylase 1: PKNH_1211400 (7322292).
- Oxaloacetate <=> Phosphoenolpyruvate. ATP + Oxaloacetate <=> ADP + Phosphoenolpyruvate + CO2 (R00341, EC 4.1.1.49). Catalysed by phosphoenolpyruvate carboxykinase (ATP): PKNH_1258600 (7322416).
- Phosphoenolpyruvate => Pyruvate. Nucleoside triphosphate + Pyruvate <=> NDP + Phosphoenolpyruvate (R02320, EC 2.7.1.40). Catalysed by pyruvate kinase: PKNH_0621600, PKNH_1123000.
- (S)-Malate <=> Fumarate. (S)-Malate <=> Fumarate + H2O (R01082, EC 4.2.1.2). Catalysed by fumarate hydratase, class I: PKNH_0725600 (7320001).
- (S)-Malate <=> Oxaloacetate. (S)-Malate + FAD <=> Oxaloacetate + FADH2 (R01257, EC 1.1.5.4). Catalysed by malate dehydrogenase (quinone): PKNH_1133200 (7321420).
- (R)-S-Lactoylglutathione => (R)-Lactate. (R)-S-Lactoylglutathione + H2O <=> Glutathione + (R)-Lactate (R01736, EC 3.1.2.6). Catalysed by hydroxyacylglutathione hydrolase: PKNH_0304400 (7318937), PKNH_1305400 (7322801).
- (R)-S-Lactoylglutathione <=> Methylglyoxal. (R)-S-Lactoylglutathione <=> Glutathione + Methylglyoxal (R02530, EC 4.4.1.5). Catalysed by lactoylglutathione lyase: PKNH_0911300 (7320698), PKNH_1145800 (7321672).

Compounds on the reference map, across all species:
Pyruvate; Acetyl-CoA; Acetate; Oxaloacetate; Succinate; Formate; Thiamin diphosphate; Phosphoenolpyruvate; Malonyl-CoA; Acetaldehyde; Fumarate; (S)-Malate; (S)-Lactate; Acetyl phosphate; (R)-Lactate; Acetoacetyl-CoA; (S)-Lactaldehyde; Ethanol; Methylglyoxal; (R)-Lactaldehyde; (R)-2-Hydroxybutane-1,2,4-tricarboxylate; (R)-2-Ethylmalate; alpha-Isopropylmalate; Acetylenedicarboxylate; (R)-S-Lactoylglutathione; 2-Hydroxyethylenedicarboxylate; 2-(alpha-Hydroxyethyl)thiamine diphosphate; Acetyl adenylate; 2-Propylmalate; Enzyme N6-(lipoyl)lysine; Enzyme N6-(dihydrolipoyl)lysine; [Dihydrolipoyllysine-residue acetyltransferase] S-acetyldihydrolipoyllysine

Modules complete in this genome:
- Pyruvate oxidation, pyruvate => acetyl-CoA (M00307)

Related pathways:
- Glycolysis / Gluconeogenesis; Citrate cycle (TCA cycle); Fatty acid biosynthesis; Alanine, aspartate and glutamate metabolism; Glycine, serine and threonine metabolism; Glyoxylate and dicarboxylate metabolism; Propanoate metabolism; Nicotinate and nicotinamide metabolism
